One subsystem of AGORA2 Rubrobacter radiotolerans DSM 5868, a genome-scale metabolic model of Rubrobacter radiotolerans DSM 5868, version 2.01: 9 reactions and 7 genes.

1. 3,4-Dihydroxy-2-butanone-4-phosphate synthase, EC 4.1.99.12
   D-ribulose 5-phosphate(2-) -> 3,4-dihydroxy-2-butanone 4-phosphate + Formate + H+  (cytosol)
   Genes: B9A07_RS08955 and B9A07_RS08955

2. riboflavin synthase, EC 2.5.1.9
   4-(1-D-Ribitylamino)-5-aminouracil + 3,4-dihydroxy-2-butanone 4-phosphate -> 6,7-Dimethyl-8-(1-D-ribityl)lumazine + 2 H2O + phosphate  (cytosol)
   Genes: B9A07_RS08960

3. riboflavin synthase, EC 2.5.1.9
   2 6,7-Dimethyl-8-(1-D-ribityl)lumazine -> 4-(1-D-Ribitylamino)-5-aminouracil + Riboflavin  (cytosol)
   Genes: B9A07_RS08950

4. Riboflavin Kinase, EC 2.7.1.26
   ATP + Riboflavin -> ADP + FMN + H+  (cytosol)
   Genes: B9A07_RS09205 and B9A07_RS09205

5. FMN Adenylyltransferase, EC 2.7.7.2
   ATP + FMN + H+ -> FAD + Diphosphate  (cytosol)
   Genes: B9A07_RS09205 and B9A07_RS09205

6. GTP cyclohydrolase II, EC 3.5.4.25
   GTP + 3 H2O -> 2,5-Diamino-6-hydroxy-4-(5-phosphoribosylamino)-pyrimidine + Formate + 2 H+ + Diphosphate  (cytosol)
   Genes: B9A07_RS08955

7. diaminohydroxyphosphoribosylaminopyrimidine deaminase, EC 3.5.4.26
   2,5-Diamino-6-hydroxy-4-(5-phosphoribosylamino)-pyrimidine + H2O + H+ -> 5-Amino-6-(5-phosphoribosylamino)uracil + Ammonium  (cytosol)
   Genes: (B9A07_RS08945 or B9A07_RS12800) and (B9A07_RS08945 or B9A07_RS12800)

8. 5-amino-6-(5-phosphoribosylamino)uracil reductase, EC 1.1.1.193
   5-Amino-6-(5-phosphoribosylamino)uracil + H+ + NADPH -> 5-Amino-6-(5-phosphoribitylamino)uracil + NADP+  (cytosol)
   Genes: B9A07_RS08945 or B9A07_RS12800

9. GTP diphosphokinase, EC 2.7.6.5
   ATP + GTP -> AMP + Guanosine 3-diphosphate 5-triphosphate + H+  (cytosol)
   Genes: B9A07_RS08755

Subsystem: Vitamin B2 metabolism